# Quorum sensing - Legionella antarctica
KEGG pathway lant02024
Organism: Legionella antarctica (Prokaryotes > Bacteria > other Gammaproteobacteria > Legionella)
Projected from a reference pathway through KEGG orthologs, so not all of it need apply to this organism.
Only part of this genome's gene assignments is listed here.
Class: Cellular Processes > Cellular community - prokaryotes

Genes
  TUM19329_05080: zinc metalloprotease [K01399; EC 3.4.24.26]
  dhs1 (TUM19329_26950): phospho-2-dehydro-3-deoxyheptonate aldolase [K01626; EC 2.5.1.54]
  pabA (TUM19329_14130): aminodeoxychorismate/anthranilate synthase component II [K01658; EC 4.1.3.27]
  TUM19329_05880: acyl--CoA ligase [K01897; EC 6.2.1.3]
  fadD-1 (TUM19329_18770): long-chain-fatty-acid--CoA ligase [K01897; EC 6.2.1.3]
  TUM19329_24860: AMP-binding protein [K01897; EC 6.2.1.3]
  dppF (TUM19329_28030): peptide/nickel transport system ATP-binding protein [K02031, K02032]
  hbpA (TUM19329_24780): peptide/nickel transport system substrate-binding protein [K02035]
  secA (TUM19329_19610): protein translocase subunit SecA [K03070; EC 7.4.2.8]
  secB (TUM19329_09150): preprotein translocase subunit SecB [K03071]
  secE (TUM19329_03550): preprotein translocase subunit SecE [K03073]
  secG (TUM19329_32940): preprotein translocase subunit SecG [K03075]
  secY (TUM19329_03880): preprotein translocase subunit SecY [K03076]
  ffh (TUM19329_04450): signal recognition particle protein [K03106; EC 3.6.5.4]
  ftsY (TUM19329_31340): fused signal recognition particle receptor [K03110]
  yajC (TUM19329_26680): preprotein translocase subunit YajC [K03210]
  yidC (TUM19329_35360): YidC/Oxa1 family membrane protein insertase [K03217]
  hfq (TUM19329_03340): host factor-I protein [K03666]
  TUM19329_16070: two-component sensor histidine kinase [K07645; EC 2.7.13.3]
  np20 (TUM19329_08450): Fur family transcriptional regulator, zinc uptake regulator [K09823]
  ribD (TUM19329_10730): riboflavin biosynthesis protein RibD [K11752; EC 3.5.4.26, 1.1.1.193]
  TUM19329_26870: serine metalloprotease [K14645; EC 3.4.21.-]
  TUM19329_17990: putative transporter [K20265]
  TUM19329_15360: hypothetical protein [K20530; EC 7.4.2.8]
  trbG (TUM19329_15380): type IV secretion system protein TrbG [K20532]
  trbI (TUM19329_15440): type IV secretion system protein TrbI [K20533]
